Organism: Lonicera japonica
Source: MapMan bin assignment (PLAZA 5.0)

Genes assigned to this bin (1):
- Lj2C1109G24

MapMan bin: RNA biosynthesis > RNA polymerase II-dependent transcription > RNA polymerase-II assembly and nuclear import > nuclear import factor (GPN3)
Identifier: 15.3.1.5
Parent bin: RNA biosynthesis > RNA polymerase II-dependent transcription > RNA polymerase-II assembly and nuclear import
